Organism: Vibrio quintilis. Proteins placed by automatic annotation (unreviewed entries).

Sub-pathway: heme O from protoheme
Step 1 of 1: heme o synthase (EC 2.5.1.141). Genes: cyoE (VQ7734_00274, A0A1M7YPK5)
  heme b + (2E,6E)-farnesyl diphosphate + H2O = Fe(II)-heme o + diphosphate [RHEA:28070]

Pathway: heme O biosynthesis (porphyrin-containing compound metabolism) in Vibrio quintilis.
